Protein biosynthesis > ribosome biogenesis > large ribosomal subunit (LSU) > LSU proteome > component RPL36
Glycine max, MapMan bin assignment (PLAZA 5.0)

Identifier: 17.1.2.1.37
Parent bin: Protein biosynthesis > ribosome biogenesis > large ribosomal subunit (LSU) > LSU proteome

Genes assigned to this bin (4):
- LOC100795507 (60S ribosomal protein L36-3)
- LOC100526979 (60S ribosomal protein L36-3)
- LOC100785591 (60S ribosomal protein L36-3)
- LOC100796037 (60S ribosomal protein L36-3)
